# Nucleotide excision repair - Maribacter sp. HTCC2170
KEGG pathway fbc03420
Organism: Maribacter sp. HTCC2170 (Prokaryotes > Bacteria > Bacteroidota > Maribacter)
Derived from the reference map by orthology, which does not show that the pathway is active here.
Class: Genetic Information Processing > Replication and repair

Genes:
- FB2170_04290: transcription-repair coupling factor [K03723; EC 5.6.2.4]
- FB2170_12131: excinuclease ABC subunit A [K03701]
- FB2170_12676: excinuclease ABC subunit A [K03701]
- FB2170_00910: excinuclease ABC subunit B [K03702]
- FB2170_07130: excinuclease ABC, C subunit [K03703]
- FB2170_12186: putative helicase [K03657; EC 5.6.2.4]
- FB2170_03150: DNA polymerase I [K02335; EC 2.7.7.7]
- FB2170_13426: DNA ligase [K01972; EC 6.5.1.2]
